Organism: Selaginella moellendorffii
Source: MapMan bin assignment (PLAZA 5.0)

Genes assigned to this bin (1):
- SMO199G0125

MapMan bin: Protein homeostasis > ubiquitin-proteasome system > membrane-associated protein degradation > ER-associated protein degradation (ERAD) > substrate extraction > substrate-to-CDC48 bridging factor (PUX1)
Identifier: 19.2.4.2.2.1
Parent bin: Protein homeostasis > ubiquitin-proteasome system > membrane-associated protein degradation > ER-associated protein degradation (ERAD) > substrate extraction
